Organism: Helicobacter macacae MIT 99-5501. Proteins placed by automatic annotation (unreviewed entries).

Member: 3-deoxy-8-phosphooctulonate synthase (EC 2.5.1.55). Genes: kdsA (HMPREF2086_00211, V8CCP3)
  D-arabinose 5-phosphate + phosphoenolpyruvate + H2O = 3-deoxy-alpha-D-manno-2-octulosonate-8-phosphate + phosphate [RHEA:14053]

Pathway: lipopolysaccharide biosynthesis (bacterial outer membrane biogenesis) in Helicobacter macacae MIT 99-5501.
